Wybutosine-tRNA(Phe) biosynthesis in Komagataella pastoris

Class: tRNA modification. Proteins placed by automatic annotation (unreviewed entries).

Member: tRNA 4-demethylwyosine synthase (AdoMet-dependent) (EC 4.1.3.44). Genes: TYW1 (ATY40_BA7503698, A0A1B2JEY1)
  N(1)-methylguanosine(37) in tRNA(Phe) + pyruvate + S-adenosyl-L-methionine = 4-demethylwyosine(37) in tRNA(Phe) + 5'-deoxyadenosine + L-methionine + CO2 + H2O [RHEA:36347]
Member: tRNA(Phe) (4-demethylwyosine(37)-C(7)) aminocarboxypropyltransferase (EC 2.5.1.114). Genes: TRM12 (ATY40_BA7502094, A0A1B2JBL6)
  4-demethylwyosine(37) in tRNA(Phe) + S-adenosyl-L-methionine = 4-demethyl-7-[(3S)-3-amino-3-carboxypropyl]wyosine(37) in tRNA(Phe) + S-methyl-5'-thioadenosine + H(+) [RHEA:36355]
Member: tRNA(Phe) [7-(3-amino-3-carboxypropyl)wyosine(37)-O]-methyltransferase (EC 2.1.1.290); tRNA(Phe) {7-[3-amino-3-(methoxycarbonyl)propyl]wyosine(37)-N}-methoxycarbonyltransferase (EC 2.3.1.231). Genes: PPM2 (ATY40_BA7504006, A0A1B2JGQ0)
  7-[(3S)-3-amino-3-carboxypropyl]wyosine(37) in tRNA(Phe) + S-adenosyl-L-methionine = 7-[(3S)-(3-amino-3-methoxycarbonyl)propyl]wyosine(37) in tRNA(Phe) + S-adenosyl-L-homocysteine [RHEA:36903]
  7-[(3S)-(3-amino-3-methoxycarbonyl)propyl]wyosine(37) in tRNA(Phe) + S-adenosyl-L-methionine + CO2 = wybutosine(37) in tRNA(Phe) + S-adenosyl-L-homocysteine + 2 H(+) [RHEA:37119]
